Organism: Samsonia erythrinae. Proteins placed by automatic annotation (unreviewed entries).

Sub-pathway: ppGpp from GDP
Step 1 of 1: guanosine-3',5'-bis(diphosphate) 3'-diphosphatase (EC 3.1.7.2). Genes: EDC54_10994 (A0A4R3VLN6)
  guanosine 3',5'-bis(diphosphate) + H2O = GDP + diphosphate + H(+) [RHEA:14253]

Sub-pathway: ppGpp from GTP
Step 2 of 2: guanosine-5'-triphosphate,3'-diphosphate diphosphatase (EC 3.6.1.40). Genes: gppA (EDC54_10725, A0A4R3VHK6)
  guanosine 3'-diphosphate 5'-triphosphate + H2O = guanosine 3',5'-bis(diphosphate) + phosphate + H(+) [RHEA:13073]

Pathway: ppGpp biosynthesis (purine metabolism) in Samsonia erythrinae.
